Non-homologous end-joining - Burkholderia semiarida
KEGG pathway bser03450
Organism: Burkholderia semiarida (Prokaryotes > Bacteria > Betaproteobacteria > Burkholderia)
Projected from a reference pathway through KEGG orthologs, so not all of it need apply to this organism.
Only part of this genome's gene assignments is listed here.
Class: Genetic Information Processing > Replication and repair

Genes
- ligD (R0290_32930): bifunctional non-homologous end joining protein LigD [K01971; EC 6.5.1.1]
